# Predicted complex ARO1-PFK1-PFK2-RUP1
Organism: Saccharomyces cerevisiae S288C
Complex Portal accession: CPX-27928

Components:
1. ARO1 (Pentafunctional AROM polypeptide, UniProt P08566)
2. PFK1 (ATP-dependent 6-phosphofructokinase subunit alpha, UniProt P16861)
3. PFK2 (ATP-dependent 6-phosphofructokinase subunit beta, UniProt P16862)
4. RUP1 (UBA domain-containing protein RUP1, UniProt Q12242)

Evidence: machine learning method evidence used in automatic assertion (ECO:0008004)